Pathway: Flagellar assembly - Stakelama tenebrarum
KEGG pathway spzr02040
Organism: Stakelama tenebrarum (Prokaryotes > Bacteria > Alphaproteobacteria > Stakelama)
Derived from the reference map by orthology, which does not show that the pathway is active here.
Class: Cellular Processes > Cell motility

Genes
* fliE (G5C33_02220): flagellar hook-basal body complex protein FliE [K02408]
* fliE (G5C33_07805): flagellar hook-basal body complex protein FliE [K02408]
* fliF (G5C33_02225): flagellar M-ring protein FliF [K02409]
* fliF (G5C33_07705): flagellar M-ring protein FliF [K02409]
* fliG (G5C33_02230): flagellar motor switch protein FliG [K02410]
* G5C33_07720: flagellar motor switch protein FliG [K02410]
* G5C33_02235: flagellar biosynthesis protein FliH [K02411]
* G5C33_07715: flagellar assembly protein FliH [K02411]
* G5C33_02240: FliI/YscN family ATPase [K02412; EC 7.4.2.8]
* fliI (G5C33_07580): flagellar protein export ATPase FliI [K02412; EC 7.4.2.8]
* G5C33_02245: hypothetical protein [K02413]
* G5C33_07680: hypothetical protein [K02414]
* G5C33_02255: flagellar basal body-associated FliL family protein [K02415]
* G5C33_07635: flagellar basal body protein FliL [K02415]
* G5C33_02260: flagellar motor switch protein FliM [K02416]
* fliM (G5C33_07630): flagellar motor switch protein FliM [K02416]
* fliN (G5C33_02265): flagellar motor switch protein FliN [K02417]
* fliN (G5C33_07700): flagellar motor switch protein FliN [K02417]
* G5C33_07815: flagellar motor switch protein FliN [K02417]
* G5C33_02270: FliO/MopB family protein [K02418]
* G5C33_07820: flagellar biogenesis protein [K02418]
* fliP (G5C33_02275): flagellar type III secretion system pore protein FliP [K02419]
* fliP (G5C33_07825): flagellar type III secretion system pore protein FliP [K02419]
* fliQ (G5C33_02280): flagellar biosynthesis protein FliQ [K02420]
* fliQ (G5C33_07800): flagellar biosynthesis protein FliQ [K02420]
* fliR (G5C33_02285): flagellar biosynthetic protein FliR [K02421]
* fliR (G5C33_07795): flagellar biosynthetic protein FliR [K02421]
* flhA (G5C33_02195): flagellar biosynthesis protein FlhA [K02400]
* flhA (G5C33_07685): flagellar biosynthesis protein FlhA [K02400]
* G5C33_02290: flagellar biosynthesis protein FlhB [K02401]
* flhB (G5C33_07790): flagellar biosynthesis protein FlhB [K02401]
* G5C33_02175: hypothetical protein [K02386]
* flgA (G5C33_07650): flagellar basal body P-ring formation protein FlgA [K02386]
* flgB (G5C33_02160): flagellar basal body rod protein FlgB [K02387]
* G5C33_07730: flagellar biosynthesis protein FlgB [K02387]
* flgC (G5C33_02155): flagellar basal body rod protein FlgC [K02388]
* flgC (G5C33_07810): flagellar basal body rod protein FlgC [K02388]
* G5C33_02150: flagellar hook assembly protein FlgD [K02389]
* G5C33_07675: flagellar hook assembly protein FlgD [K02389]
* G5C33_02145: flagellar hook protein FlgE [K02390]
* G5C33_07590: flagellar hook protein FlgE [K02390]
* flgF (G5C33_02140): flagellar basal-body rod protein FlgF [K02391]
* G5C33_07640: flagellar hook-basal body complex protein [K02391]
* flgG (G5C33_02135): flagellar basal-body rod protein FlgG [K02392]
* flgG (G5C33_07645): flagellar basal-body rod protein FlgG [K02392]
* G5C33_02130: flagellar basal body L-ring protein FlgH [K02393]
* G5C33_07655: flagellar basal body L-ring protein FlgH [K02393]
* G5C33_02125: flagellar basal body P-ring protein FlgI [K02394]
* G5C33_07765: flagellar basal body P-ring protein FlgI [K02394]
* G5C33_02120: rod-binding protein [K02395]
* G5C33_07760: flagellar biosynthesis protein FlgJ [K02395]
* flgK (G5C33_02115): flagellar hook-associated protein FlgK [K02396]
* G5C33_07595: flagellar biosynthesis protein FlgK [K02396]
* flgL (G5C33_02110): flagellar hook-associated protein 3 [K02397]
* G5C33_07600: flagellin [K02397]
* G5C33_02210: flagellin [K02406]
* G5C33_07660: flagellin [K02406]
* fliD (G5C33_02295): flagellar filament capping protein FliD [K02407]
* G5C33_02300: flagellar protein FliS [K02422]
* motA (G5C33_02105): flagellar motor stator protein MotA [K02556]
* G5C33_02165: biopolymer transporter ExbB [K02556]
* motA (G5C33_07895): flagellar motor stator protein MotA [K02556]
* G5C33_02100: OmpA family protein [K02557]
* G5C33_07845: OmpA family protein [K02557]
* G5C33_02180: flagellar biosynthesis anti-sigma factor FlgM [K02398]
* rpoD (G5C33_12290): RNA polymerase sigma factor RpoD [K03086]
* rpoN (G5C33_00590): RNA polymerase factor sigma-54 [K03092]
* G5C33_02215: AAA domain-containing protein [K10943]
* G5C33_02200: FliA/WhiG family RNA polymerase sigma factor [K02405]
